NAD(+) biosynthesis in Prauserella shujinwangii

Class: Cofactor biosynthesis. Proteins placed by automatic annotation (unreviewed entries).

Sub-pathway: iminoaspartate from L-aspartate (oxidase route)
Step 1 of 1: L-aspartate oxidase (EC 1.4.3.16). Genes: B0I33_104368 (A0A2T0LWZ9)
  L-aspartate + O2 = iminosuccinate + H2O2 [RHEA:25876]

Sub-pathway: nicotinate D-ribonucleotide from nicotinate
Step 1 of 1: nicotinate phosphoribosyltransferase (EC 6.3.4.21). Genes: B0I33_103306 (A0A2T0LYY7)
  5-phospho-alpha-D-ribose 1-diphosphate + nicotinate + ATP + H2O = nicotinate beta-D-ribonucleotide + ADP + phosphate + diphosphate [RHEA:36163]

Sub-pathway: quinolinate from iminoaspartate
Step 1 of 1: quinolinate synthase (EC 2.5.1.72). Genes: nadA (B0I33_104367, A0A2T0LX04)
  iminosuccinate + dihydroxyacetone phosphate = quinolinate + phosphate + 2 H2O + H(+) [RHEA:25888]

Sub-pathway: nicotinate D-ribonucleotide from quinolinate
Step 1 of 1: nicotinate-nucleotide diphosphorylase (carboxylating) (EC 2.4.2.19). Genes: B0I33_104369 (A0A2T0LX02)
  nicotinate beta-D-ribonucleotide + CO2 + diphosphate = quinolinate + 5-phospho-alpha-D-ribose 1-diphosphate + 2 H(+) [RHEA:12733]

Sub-pathway: deamido-NAD(+) from nicotinate D-ribonucleotide
Step 1 of 1: nicotinate-nucleotide adenylyltransferase (EC 2.7.7.18). Genes: nadD (B0I33_106358, A0A2T0LUA5)
  nicotinate beta-D-ribonucleotide + ATP + H(+) = deamido-NAD(+) + diphosphate [RHEA:22860]

Sub-pathway: NAD(+) from deamido-NAD(+) (L-Gln route)
Step 1 of 1: NAD(+) synthase (glutamine-hydrolyzing) (EC 6.3.5.1). Genes: nadE (B0I33_1128, A0A2T0LM24)
  deamido-NAD(+) + L-glutamine + ATP + H2O = L-glutamate + AMP + diphosphate + NAD(+) + H(+) [RHEA:24384]
